MapMan bin: DNA damage response > interstrand crosslink (ICL) repair
Species: Marchantia polymorpha
Database: MapMan bin assignment (MapMan store resource 538)
Identifier: 14.8
Parent bin: DNA damage response
Child terms with annotated genes: DNA damage response > interstrand crosslink (ICL) repair > repair factor (SNM) (1)

DNA damage response > interstrand crosslink (ICL) repair > repair factor (SNM) (1):
mapoly0175s0022
